Ligand: ENSOARG00020000917
Organism: Ovis aries

Receptors in cell-cell communication lists:
AGER: listed by ConnectomeDB2025; inferred from the human pair; PMID 29444082
TLR4: listed by ConnectomeDB2025; inferred from the human pair; PMID 24833748